One subsystem of EMBL GEMs Trichodesmium erythraeum IMS101, a genome-scale metabolic model of Trichodesmium erythraeum IMS101: 6 reactions and 9 genes.
The model file names no subsystems; reactions are grouped by the subsystem or pathway that their identifiers have in BiGG, VMH, KEGG or MetaCyc, so a group may be only a fragment of its pathway.

1. Methylglyoxal synthase, EC 4.2.3.3
   Dihydroxyacetone phosphate => Methylglyoxal + Phosphate  (cytosol)
   Genes: WP_011610633.1 or WP_011613013.1 (can also be spontaneous)

2. Aldose reductase (methylglyoxal), EC 1.1.1.-
   H+ + Methylglyoxal + NADPH => Acetol + NADP+  (cytosol)
   Genes: WP_011612128.1 or WP_011612224.1 or WP_011612606.1

3. D-Lactaldehyde:NAD+ 1-oxidoreductase, EC 1.1.1.79
   H+ + Methylglyoxal + NADH => D-Lactaldehyde + NAD+  (cytosol)

4. L-Lactaldehyde:NADP+ 1-oxidoreductase, EC 1.2.1.49
   H+ + Methylglyoxal + NADPH => L-Lactaldehyde + NADP+  (cytosol)
   Genes: WP_011612737.1

5. Lactoylglutathione lyase, EC 4.4.1.5
   Reduced glutathione + Methylglyoxal => (R)-S-Lactoylglutathione  (cytosol)
   Genes: WP_011612903.1 or WP_011612923.1

6. Hydroxyacylglutathione hydrolase, EC 3.1.2.6
   H2O + (R)-S-Lactoylglutathione => Reduced glutathione + H+ + D-Lactate  (cytosol)
   Genes: WP_011613163.1

Subsystem: Methylglyoxal Metabolism